Pathway: Cobalamin transport and metabolism - Cycloclasticus zancles
KEGG pathway cza04980
Organism: Cycloclasticus zancles (Prokaryotes > Bacteria > other Gammaproteobacteria > Cycloclasticus)
Projected from a reference pathway through KEGG orthologs, so not all of it need apply to this organism.
Class: Organismal Systems > Digestive system

## Interactions and regulation (reference wiring, genes placed by orthology)
  cobO activates Cob(II)alamin by binding.

## Genes
  cobO (CYCME_2226): Cob(I)alamin adenosyltransferase [K00798; EC 2.5.1.17]
  metH (CYCME_0546): 5-methyltetrahydrofolate--homocysteine methyltransferase [K00548; EC 2.1.1.13]
